A KEGG organism pathway
Organism: Hydrogenophaga crassostreae (Prokaryotes > Bacteria > Betaproteobacteria > Hydrogenophaga)
Genes are placed on KEGG's reference pathway by orthology. The organism may not use every step.
Only part of this genome's gene assignments is listed here.

Genes:
* LPB072_03835: DNA-directed RNA polymerase subunit alpha [K03040; EC 2.7.7.6]
* LPB072_21440: DNA-directed RNA polymerase subunit beta [K03043; EC 2.7.7.6]
* LPB072_21435: DNA-directed RNA polymerase subunit beta' [K03046; EC 2.7.7.6]
* LPB072_05260: DNA-directed RNA polymerase subunit omega [K03060; EC 2.7.7.6]

This pathway is RNA polymerase - Hydrogenophaga crassostreae.
KEGG pathway hyl03020
Class: Genetic Information Processing > Transcription
